(R)-pantothenate biosynthesis in Mycolicibacterium bacteremicum

Class: Cofactor biosynthesis. Proteins placed by automatic annotation (unreviewed entries).

Sub-pathway: (R)-pantoate from 3-methyl-2-oxobutanoate
Step 1 of 2: 3-methyl-2-oxobutanoate hydroxymethyltransferase (EC 2.1.2.11). Genes: panB (BST17_04610, A0A1W9Z1S5)
  (6R)-5,10-methylene-5,6,7,8-tetrahydrofolate + 3-methyl-2-oxobutanoate + H2O = 2-dehydropantoate + (6S)-5,6,7,8-tetrahydrofolate [RHEA:11824]

Sub-pathway: beta-alanine from L-aspartate
Step 1 of 1: aspartate 1-decarboxylase (EC 4.1.1.11). Genes: panD (BST17_13320, A0A1W9YX88)
  L-aspartate + H(+) = beta-alanine + CO2 [RHEA:19497]

Sub-pathway: (R)-pantothenate from (R)-pantoate and beta-alanine
Step 1 of 1: pantoate--beta-alanine ligase (AMP-forming) (EC 6.3.2.1). Genes: panC (BST17_13325, A0A1W9YXB0)
  (R)-pantoate + beta-alanine + ATP = (R)-pantothenate + AMP + diphosphate + H(+) [RHEA:10912]
